Organism: Prunus persica
Source: PlantRegMap
Method: promoter motif matches that lie in conserved elements or pass the FunTFBS conservation filter

Targets with a functional binding site (FunTFBS) (15):
Prupe.1G110100, Prupe.3G060900, Prupe.3G188000, Prupe.4G003900, Prupe.4G114900, Prupe.4G242700, Prupe.4G258600, Prupe.4G279600, Prupe.5G049500, Prupe.5G152800, Prupe.6G198800, Prupe.6G256200, Prupe.6G270200, Prupe.7G197000, Prupe.I005700

Targets with a motif in a conserved element (94):
Prupe.1G003000, Prupe.1G074800, Prupe.1G089600, Prupe.1G117200, Prupe.1G145700, Prupe.1G155600, Prupe.1G173100, Prupe.1G223600, Prupe.1G238200, Prupe.1G276900, Prupe.1G294400, Prupe.1G298400, Prupe.1G411600, Prupe.1G443900, Prupe.1G515000, Prupe.1G573600, Prupe.2G058100, Prupe.2G100700, Prupe.2G111600, Prupe.2G115500, Prupe.2G163900, Prupe.2G238800, Prupe.2G257600, Prupe.2G287500, Prupe.2G288100,
Prupe.2G290500, Prupe.2G297900, Prupe.2G304400, Prupe.2G304500, Prupe.2G311600, Prupe.3G030800, Prupe.3G035600, Prupe.3G053900, Prupe.3G054000, Prupe.3G069400, Prupe.3G090800, Prupe.3G103700, Prupe.3G114900, Prupe.3G125500, Prupe.3G201000, Prupe.3G256400, Prupe.3G261800, Prupe.3G311400, Prupe.4G007100, Prupe.4G047100, Prupe.4G048800, Prupe.4G100200, Prupe.4G121100, Prupe.4G126100, Prupe.4G136700,
Prupe.4G172000, Prupe.4G186800, Prupe.4G198000, Prupe.4G220500, Prupe.5G029900, Prupe.5G041700, Prupe.5G080400, Prupe.5G081600, Prupe.5G110700, Prupe.5G139100, Prupe.5G148300, Prupe.5G150800, Prupe.5G170200, Prupe.5G181800, Prupe.5G192900, Prupe.5G193000, Prupe.5G222200, Prupe.5G223100, Prupe.5G224100, Prupe.5G232800, Prupe.6G014800, Prupe.6G039100, Prupe.6G049800, Prupe.6G052400, Prupe.6G081300,
Prupe.6G135500, Prupe.6G182400, Prupe.6G302100, Prupe.6G322100, Prupe.6G332800, Prupe.6G357800, Prupe.7G011300, Prupe.7G072500, Prupe.7G079000, Prupe.7G087600, Prupe.7G102300, Prupe.7G206000, Prupe.7G256600, Prupe.8G002200, Prupe.8G061100, Prupe.8G180100, Prupe.8G191200, Prupe.8G218100, Prupe.8G247100

Regulon: Prupe.1G037400 targets
